# Carubv10005229m.g targets (part 2 of 2)

Organism: Capsella rubella
Source: PlantRegMap
Method: promoter scan with the factor's binding motif, no further support

Genes with the motif in their promoter, continued:
Carubv10004399m.g, Carubv10009902m.g, Carubv10025364m.g, Carubv10023490m.g, Carubv10022843m.g, Carubv10003529m.g, Carubv10024122m.g, Carubv10016141m.g, Carubv10016088m.g, Carubv10023390m.g, Carubv10013666m.g, Carubv10021908m.g, Carubv10001705m.g, Carubv10006721m.g, Carubv10009864m.g, Carubv10003259m.g, Carubv10023511m.g, Carubv10017659m.g, Carubv10013794m.g, Carubv10003549m.g, Carubv10011501m.g, Carubv10025656m.g, Carubv10007880m.g, Carubv10018296m.g, Carubv10008099m.g,
Carubv10009758m.g, Carubv10018681m.g, Carubv10012865m.g, Carubv10016376m.g, Carubv10002439m.g, Carubv10017250m.g, Carubv10013708m.g, Carubv10007973m.g, Carubv10019185m.g, Carubv10004562m.g, Carubv10012676m.g, Carubv10012884m.g, Carubv10023380m.g, Carubv10027310m.g, Carubv10027138m.g, Carubv10018388m.g, Carubv10008136m.g, Carubv10002414m.g, Carubv10025227m.g, Carubv10005799m.g, Carubv10028350m.g, Carubv10006603m.g, Carubv10021033m.g, Carubv10003384m.g, Carubv10009385m.g,
Carubv10001836m.g, Carubv10012497m.g, Carubv10012872m.g, Carubv10002218m.g, Carubv10000071m.g, Carubv10007000m.g, Carubv10008939m.g, Carubv10022290m.g, Carubv10016336m.g, Carubv10007855m.g, Carubv10002598m.g, Carubv10007351m.g, Carubv10010157m.g, Carubv10022767m.g, Carubv10013717m.g, Carubv10003115m.g, Carubv10015628m.g, Carubv10006827m.g, Carubv10028430m.g, Carubv10000294m.g, Carubv10016634m.g, Carubv10023192m.g, Carubv10020996m.g, Carubv10018299m.g, Carubv10025065m.g,
Carubv10009477m.g, Carubv10025904m.g, Carubv10003311m.g, Carubv10016537m.g, Carubv10014751m.g, Carubv10027386m.g, Carubv10020081m.g, Carubv10006601m.g, Carubv10004780m.g, Carubv10019093m.g, Carubv10006902m.g, Carubv10007244m.g, Carubv10003628m.g, Carubv10023113m.g, Carubv10019011m.g, Carubv10018017m.g, Carubv10024125m.g, Carubv10006736m.g, Carubv10005445m.g, Carubv10002482m.g, Carubv10003675m.g, Carubv10010151m.g, Carubv10009825m.g, Carubv10013977m.g, Carubv10006200m.g,
Carubv10003724m.g, Carubv10014384m.g, Carubv10003277m.g, Carubv10023472m.g, Carubv10018152m.g, Carubv10008575m.g, Carubv10013975m.g, Carubv10000350m.g, Carubv10002259m.g, Carubv10015032m.g, Carubv10012122m.g, Carubv10001155m.g, Carubv10024460m.g, Carubv10027687m.g, Carubv10023299m.g, Carubv10022330m.g, Carubv10018434m.g, Carubv10008892m.g, Carubv10015239m.g, Carubv10022675m.g, Carubv10020842m.g, Carubv10019647m.g, Carubv10027872m.g, Carubv10024725m.g, Carubv10021533m.g,
Carubv10013120m.g, Carubv10013531m.g, Carubv10018717m.g, Carubv10020174m.g, Carubv10007793m.g, Carubv10005698m.g, Carubv10000904m.g, Carubv10025462m.g, Carubv10015430m.g, Carubv10023129m.g, Carubv10003019m.g, Carubv10003519m.g, Carubv10026899m.g, Carubv10009736m.g, Carubv10007173m.g, Carubv10001792m.g, Carubv10021354m.g, Carubv10023005m.g, Carubv10021367m.g, Carubv10007166m.g, Carubv10023888m.g, Carubv10013483m.g, Carubv10010970m.g, Carubv10011063m.g, Carubv10022147m.g,
Carubv10010626m.g, Carubv10006179m.g, Carubv10002434m.g, Carubv10026924m.g, Carubv10007372m.g, Carubv10007381m.g, Carubv10016771m.g, Carubv10008014m.g, Carubv10002626m.g, Carubv10028624m.g, Carubv10014662m.g, Carubv10002645m.g, Carubv10023871m.g, Carubv10012284m.g, Carubv10027011m.g, Carubv10003546m.g, Carubv10011463m.g, Carubv10025200m.g, Carubv10010100m.g, Carubv10026133m.g, Carubv10003956m.g, Carubv10023940m.g, Carubv10025418m.g, Carubv10025452m.g, Carubv10021832m.g,
Carubv10002363m.g, Carubv10022211m.g, Carubv10021990m.g, Carubv10028379m.g, Carubv10011924m.g, Carubv10026913m.g, Carubv10008285m.g, Carubv10003257m.g, Carubv10015454m.g, Carubv10025263m.g, Carubv10018258m.g, Carubv10003537m.g, Carubv10010854m.g, Carubv10008157m.g, Carubv10003567m.g, Carubv10010799m.g, Carubv10011351m.g, Carubv10018087m.g, Carubv10012624m.g, Carubv10004026m.g, Carubv10001138m.g, Carubv10001731m.g, Carubv10001307m.g, Carubv10023566m.g, Carubv10002715m.g,
Carubv10028054m.g, Carubv10000248m.g, Carubv10011676m.g, Carubv10002268m.g, Carubv10005086m.g, Carubv10001425m.g, Carubv10009411m.g, Carubv10028034m.g, Carubv10018925m.g, Carubv10007980m.g, Carubv10025886m.g, Carubv10000311m.g, Carubv10003346m.g, Carubv10002297m.g, Carubv10023802m.g, Carubv10012556m.g, Carubv10005629m.g, Carubv10010790m.g, Carubv10011912m.g, Carubv10019581m.g, Carubv10012804m.g, Carubv10002466m.g, Carubv10014225m.g, Carubv10004754m.g, Carubv10021726m.g,
Carubv10021190m.g, Carubv10019095m.g, Carubv10003520m.g, Carubv10012716m.g, Carubv10020347m.g, Carubv10005619m.g, Carubv10006700m.g, Carubv10024912m.g, Carubv10028129m.g, Carubv10007941m.g, Carubv10022080m.g, Carubv10004381m.g, Carubv10019033m.g, Carubv10023069m.g, Carubv10026106m.g, Carubv10005212m.g, Carubv10027996m.g, Carubv10022273m.g, Carubv10011956m.g, Carubv10009124m.g, Carubv10022457m.g, Carubv10018697m.g, Carubv10020707m.g, Carubv10022155m.g, Carubv10028392m.g,
Carubv10001734m.g, Carubv10015672m.g, Carubv10026635m.g, Carubv10021735m.g, Carubv10021764m.g, Carubv10011188m.g, Carubv10011301m.g, Carubv10015357m.g, Carubv10027552m.g, Carubv10019696m.g, Carubv10021156m.g, Carubv10026137m.g, Carubv10022037m.g, Carubv10027738m.g, Carubv10024783m.g, Carubv10003668m.g, Carubv10004633m.g, Carubv10008264m.g, Carubv10013805m.g, Carubv10007048m.g, Carubv10007121m.g, Carubv10005718m.g, Carubv10011049m.g, Carubv10004181m.g, Carubv10012278m.g,
Carubv10024181m.g, Carubv10023406m.g, Carubv10024531m.g, Carubv10024952m.g, Carubv10026936m.g, Carubv10017579m.g, Carubv10010664m.g, Carubv10000486m.g, Carubv10013168m.g, Carubv10027385m.g, Carubv10028535m.g, Carubv10018671m.g, Carubv10020415m.g, Carubv10028380m.g, Carubv10002247m.g, Carubv10021472m.g, Carubv10007496m.g, Carubv10013928m.g, Carubv10025255m.g, Carubv10026879m.g, Carubv10007242m.g, Carubv10018373m.g, Carubv10011283m.g, Carubv10024581m.g, Carubv10015020m.g,
Carubv10008854m.g, Carubv10007028m.g, Carubv10022847m.g, Carubv10021519m.g, Carubv10008127m.g, Carubv10022427m.g, Carubv10027055m.g, Carubv10004156m.g, Carubv10018566m.g, Carubv10010989m.g, Carubv10026962m.g, Carubv10013258m.g, Carubv10007176m.g, Carubv10025640m.g, Carubv10006030m.g, Carubv10012513m.g, Carubv10022291m.g, Carubv10015461m.g, Carubv10019063m.g, Carubv10008916m.g, Carubv10012217m.g, Carubv10004025m.g, Carubv10021399m.g, Carubv10028314m.g, Carubv10012541m.g,
Carubv10025976m.g, Carubv10012742m.g, Carubv10004375m.g, Carubv10009044m.g, Carubv10008463m.g, Carubv10007450m.g, Carubv10019547m.g, Carubv10002816m.g, Carubv10018154m.g, Carubv10001370m.g, Carubv10022067m.g, Carubv10012177m.g, Carubv10005035m.g, Carubv10013541m.g, Carubv10022926m.g, Carubv10003931m.g, Carubv10000488m.g, Carubv10009750m.g, Carubv10017327m.g, Carubv10024353m.g, Carubv10005467m.g, Carubv10008078m.g, Carubv10001993m.g, Carubv10001469m.g, Carubv10022728m.g,
Carubv10006886m.g, Carubv10017226m.g, Carubv10018739m.g, Carubv10027179m.g, Carubv10011844m.g, Carubv10026572m.g, Carubv10019991m.g, Carubv10015849m.g, Carubv10025204m.g, Carubv10003704m.g, Carubv10009556m.g, Carubv10025749m.g, Carubv10023982m.g, Carubv10002605m.g, Carubv10026919m.g, Carubv10006019m.g, Carubv10023223m.g, Carubv10018344m.g, Carubv10002940m.g, Carubv10003230m.g, Carubv10028027m.g, Carubv10018438m.g, Carubv10008122m.g, Carubv10014586m.g, Carubv10003721m.g,
Carubv10015718m.g, Carubv10004082m.g, Carubv10028432m.g, Carubv10007603m.g, Carubv10021931m.g, Carubv10018555m.g, Carubv10019506m.g, Carubv10008742m.g, Carubv10016423m.g, Carubv10014510m.g, Carubv10013867m.g, Carubv10008914m.g, Carubv10027312m.g, Carubv10014843m.g, Carubv10028254m.g, Carubv10020574m.g, Carubv10003641m.g, Carubv10025435m.g, Carubv10015993m.g, Carubv10004662m.g, Carubv10004840m.g, Carubv10025979m.g, Carubv10002013m.g, Carubv10003301m.g, Carubv10010507m.g,
Carubv10002941m.g, Carubv10011563m.g, Carubv10012285m.g, Carubv10005769m.g, Carubv10023488m.g, Carubv10022991m.g, Carubv10009754m.g, Carubv10016939m.g, Carubv10009090m.g, Carubv10007200m.g, Carubv10006118m.g, Carubv10010447m.g, Carubv10004024m.g, Carubv10011684m.g, Carubv10005162m.g, Carubv10000401m.g, Carubv10023306m.g, Carubv10000715m.g, Carubv10012475m.g, Carubv10015420m.g, Carubv10002564m.g, Carubv10018852m.g, Carubv10003833m.g, Carubv10016478m.g, Carubv10015209m.g,
Carubv10018655m.g, Carubv10023451m.g, Carubv10022008m.g, Carubv10022174m.g, Carubv10007145m.g, Carubv10016859m.g, Carubv10013044m.g, Carubv10021392m.g, Carubv10012789m.g, Carubv10027646m.g, Carubv10027072m.g, Carubv10028373m.g, Carubv10022077m.g, Carubv10016819m.g, Carubv10020608m.g, Carubv10001756m.g, Carubv10000215m.g, Carubv10015804m.g, Carubv10019861m.g, Carubv10019756m.g, Carubv10015724m.g, Carubv10005898m.g, Carubv10024022m.g, Carubv10002160m.g, Carubv10018498m.g,
Carubv10025694m.g, Carubv10002519m.g, Carubv10008126m.g, Carubv10027627m.g, Carubv10019187m.g, Carubv10018839m.g, Carubv10010489m.g, Carubv10005191m.g, Carubv10013117m.g, Carubv10021332m.g, Carubv10009192m.g, Carubv10011913m.g, Carubv10011957m.g, Carubv10016396m.g, Carubv10007912m.g, Carubv10014583m.g, Carubv10026073m.g, Carubv10019067m.g, Carubv10021263m.g, Carubv10021733m.g, Carubv10008015m.g, Carubv10017586m.g, Carubv10001894m.g, Carubv10018867m.g, Carubv10010418m.g,
Carubv10019138m.g, Carubv10015735m.g, Carubv10011643m.g, Carubv10025337m.g, Carubv10019191m.g, Carubv10007854m.g, Carubv10021734m.g, Carubv10024627m.g, Carubv10006986m.g, Carubv10024469m.g, Carubv10009373m.g, Carubv10007501m.g, Carubv10015865m.g, Carubv10027985m.g, Carubv10023572m.g, Carubv10010592m.g, Carubv10025957m.g, Carubv10007296m.g, Carubv10018443m.g, Carubv10021451m.g, Carubv10019472m.g, Carubv10027599m.g, Carubv10000097m.g, Carubv10026853m.g, Carubv10015790m.g,
Carubv10019350m.g, Carubv10007198m.g, Carubv10008334m.g, Carubv10018742m.g, Carubv10008610m.g, Carubv10015350m.g, Carubv10025417m.g, Carubv10015991m.g, Carubv10018656m.g, Carubv10027747m.g, Carubv10002994m.g, Carubv10017530m.g, Carubv10001485m.g, Carubv10008521m.g, Carubv10013861m.g, Carubv10027587m.g, Carubv10019083m.g, Carubv10002213m.g, Carubv10014994m.g, Carubv10002618m.g, Carubv10012202m.g, Carubv10008039m.g, Carubv10000998m.g, Carubv10005552m.g, Carubv10005360m.g,
Carubv10007577m.g, Carubv10014675m.g, Carubv10006075m.g, Carubv10012245m.g, Carubv10007082m.g, Carubv10015327m.g, Carubv10024417m.g, Carubv10006566m.g, Carubv10021402m.g, Carubv10025964m.g, Carubv10005097m.g, Carubv10008952m.g, Carubv10016357m.g, Carubv10010203m.g, Carubv10014046m.g, Carubv10007871m.g, Carubv10023142m.g, Carubv10006561m.g, Carubv10004649m.g, Carubv10003596m.g, Carubv10007841m.g, Carubv10003768m.g, Carubv10003030m.g, Carubv10027020m.g, Carubv10027278m.g,
Carubv10003363m.g, Carubv10007784m.g, Carubv10004480m.g, Carubv10015293m.g, Carubv10002214m.g, Carubv10011392m.g, Carubv10007948m.g, Carubv10012261m.g, Carubv10003153m.g, Carubv10013732m.g, Carubv10018477m.g, Carubv10020709m.g, Carubv10011589m.g, Carubv10011453m.g, Carubv10017391m.g, Carubv10024780m.g, Carubv10020135m.g, Carubv10004167m.g, Carubv10006386m.g, Carubv10026113m.g, Carubv10006054m.g, Carubv10010998m.g, Carubv10017256m.g, Carubv10023462m.g, Carubv10003813m.g,
Carubv10009429m.g, Carubv10000713m.g, Carubv10003587m.g, Carubv10003031m.g, Carubv10003392m.g, Carubv10027136m.g, Carubv10017696m.g, Carubv10025309m.g, Carubv10014490m.g, Carubv10006961m.g, Carubv10028253m.g, Carubv10005225m.g, Carubv10016663m.g, Carubv10014756m.g, Carubv10013649m.g, Carubv10013521m.g, Carubv10005725m.g, Carubv10017683m.g, Carubv10009421m.g, Carubv10017290m.g, Carubv10012708m.g, Carubv10025184m.g, Carubv10004320m.g, Carubv10015265m.g, Carubv10023925m.g,
Carubv10019597m.g, Carubv10020931m.g, Carubv10011825m.g, Carubv10024704m.g, Carubv10011878m.g, Carubv10000329m.g, Carubv10003437m.g, Carubv10014429m.g, Carubv10017448m.g, Carubv10010871m.g, Carubv10004110m.g, Carubv10019970m.g, Carubv10000116m.g, Carubv10020479m.g, Carubv10005875m.g, Carubv10005912m.g, Carubv10026343m.g, Carubv10011950m.g, Carubv10028050m.g, Carubv10012779m.g, Carubv10020593m.g, Carubv10019345m.g, Carubv10021602m.g, Carubv10018596m.g, Carubv10002775m.g,
Carubv10018561m.g, Carubv10013000m.g, Carubv10014795m.g, Carubv10016612m.g, Carubv10024619m.g, Carubv10020378m.g, Carubv10019573m.g, Carubv10002945m.g, Carubv10016288m.g, Carubv10014647m.g, Carubv10002098m.g, Carubv10005949m.g, Carubv10028471m.g, Carubv10028055m.g, Carubv10004442m.g, Carubv10024726m.g, Carubv10023513m.g, Carubv10014543m.g, Carubv10011024m.g, Carubv10011100m.g, Carubv10022345m.g, Carubv10025324m.g, Carubv10020374m.g, Carubv10022673m.g, Carubv10026929m.g,
Carubv10001966m.g, Carubv10028121m.g, Carubv10006342m.g, Carubv10024717m.g, Carubv10028462m.g, Carubv10027772m.g, Carubv10011898m.g, Carubv10022598m.g, Carubv10024644m.g, Carubv10012443m.g, Carubv10022552m.g, Carubv10026236m.g, Carubv10014646m.g, Carubv10019075m.g, Carubv10018320m.g, Carubv10011847m.g, Carubv10003020m.g, Carubv10002390m.g, Carubv10028651m.g, Carubv10017710m.g, Carubv10015691m.g, Carubv10005145m.g, Carubv10015786m.g, Carubv10019465m.g, Carubv10027174m.g,
Carubv10009890m.g, Carubv10022407m.g, Carubv10019228m.g, Carubv10015957m.g, Carubv10011057m.g, Carubv10019796m.g, Carubv10010284m.g, Carubv10014117m.g, Carubv10010516m.g, Carubv10012119m.g, Carubv10003973m.g, Carubv10015197m.g, Carubv10015852m.g, Carubv10003102m.g, Carubv10015565m.g, Carubv10017549m.g, Carubv10012383m.g, Carubv10007782m.g, Carubv10012495m.g, Carubv10009460m.g, Carubv10007188m.g, Carubv10000510m.g, Carubv10015770m.g, Carubv10024352m.g, Carubv10013351m.g,
Carubv10011733m.g, Carubv10008145m.g, Carubv10013768m.g, Carubv10015481m.g, Carubv10005679m.g, Carubv10027364m.g, Carubv10009886m.g, Carubv10017457m.g, Carubv10025446m.g, Carubv10022493m.g, Carubv10007374m.g, Carubv10013823m.g, Carubv10002812m.g, Carubv10027900m.g, Carubv10011587m.g, Carubv10024381m.g, Carubv10003682m.g, Carubv10023650m.g, Carubv10018690m.g, Carubv10019629m.g, Carubv10015595m.g, Carubv10003410m.g, Carubv10009327m.g, Carubv10018664m.g, Carubv10025366m.g,
Carubv10011032m.g, Carubv10019902m.g, Carubv10019368m.g, Carubv10025392m.g, Carubv10022171m.g, Carubv10003229m.g, Carubv10016338m.g, Carubv10021466m.g, Carubv10019079m.g, Carubv10004296m.g, Carubv10026111m.g, Carubv10022242m.g, Carubv10015504m.g, Carubv10006648m.g, Carubv10012023m.g, Carubv10005571m.g, Carubv10003409m.g, Carubv10006875m.g, Carubv10002517m.g, Carubv10007321m.g, Carubv10017755m.g, Carubv10017008m.g, Carubv10024826m.g, Carubv10008885m.g, Carubv10028584m.g,
Carubv10002212m.g, Carubv10025270m.g, Carubv10012887m.g, Carubv10011277m.g, Carubv10011068m.g, Carubv10027809m.g, Carubv10012421m.g, Carubv10012715m.g, Carubv10024678m.g, Carubv10000814m.g, Carubv10007805m.g, Carubv10005103m.g, Carubv10006304m.g, Carubv10015035m.g, Carubv10015894m.g, Carubv10025593m.g, Carubv10008921m.g, Carubv10012512m.g, Carubv10006575m.g, Carubv10003422m.g, Carubv10015473m.g, Carubv10016346m.g, Carubv10007184m.g, Carubv10025400m.g, Carubv10019360m.g,
Carubv10026034m.g, Carubv10002611m.g, Carubv10027903m.g, Carubv10024445m.g, Carubv10020490m.g, Carubv10023956m.g, Carubv10007476m.g, Carubv10018820m.g, Carubv10024857m.g, Carubv10015744m.g, Carubv10018513m.g, Carubv10027196m.g, Carubv10000824m.g, Carubv10017436m.g, Carubv10028008m.g, Carubv10025632m.g, Carubv10023102m.g, Carubv10015501m.g, Carubv10013959m.g, Carubv10007876m.g, Carubv10010109m.g, Carubv10015834m.g, Carubv10011920m.g, Carubv10015381m.g, Carubv10012351m.g,
Carubv10012365m.g, Carubv10004336m.g, Carubv10027774m.g, Carubv10017704m.g, Carubv10005113m.g, Carubv10026682m.g, Carubv10022142m.g, Carubv10002924m.g, Carubv10022469m.g, Carubv10023591m.g, Carubv10000002m.g, Carubv10028427m.g, Carubv10019419m.g, Carubv10016750m.g, Carubv10016042m.g, Carubv10002429m.g, Carubv10015198m.g, Carubv10013845m.g, Carubv10024769m.g, Carubv10011598m.g, Carubv10015257m.g, Carubv10018030m.g, Carubv10028307m.g, Carubv10025100m.g, Carubv10001377m.g,
Carubv10015098m.g, Carubv10001102m.g, Carubv10027492m.g, Carubv10011333m.g, Carubv10003918m.g, Carubv10021919m.g, Carubv10005606m.g, Carubv10003683m.g, Carubv10028252m.g, Carubv10019169m.g, Carubv10002335m.g, Carubv10010355m.g, Carubv10021600m.g, Carubv10002446m.g, Carubv10005068m.g, Carubv10007361m.g, Carubv10013471m.g, Carubv10004776m.g, Carubv10020547m.g, Carubv10019497m.g, Carubv10005512m.g, Carubv10007987m.g, Carubv10000693m.g, Carubv10025966m.g, Carubv10012778m.g,
Carubv10005192m.g, Carubv10010657m.g, Carubv10026838m.g, Carubv10016742m.g, Carubv10022536m.g, Carubv10010867m.g, Carubv10002944m.g, Carubv10023480m.g, Carubv10025411m.g, Carubv10012511m.g, Carubv10021872m.g, Carubv10008484m.g, Carubv10002331m.g, Carubv10028653m.g, Carubv10021680m.g, Carubv10000754m.g, Carubv10028043m.g, Carubv10003219m.g, Carubv10015564m.g, Carubv10013433m.g, Carubv10016109m.g, Carubv10019607m.g, Carubv10021614m.g, Carubv10000468m.g, Carubv10020469m.g,
Carubv10023785m.g, Carubv10027507m.g, Carubv10019249m.g, Carubv10012955m.g, Carubv10003280m.g, Carubv10007262m.g, Carubv10027461m.g, Carubv10005774m.g, Carubv10025076m.g, Carubv10027915m.g, Carubv10027562m.g, Carubv10012099m.g, Carubv10015676m.g, Carubv10014656m.g, Carubv10009851m.g, Carubv10002397m.g, Carubv10024784m.g, Carubv10021414m.g, Carubv10005546m.g, Carubv10024683m.g, Carubv10006433m.g
